Molybdopterin biosynthesis in Paenilisteria riparia FSL S10-1204

Class: Cofactor biosynthesis. Proteins placed by automatic annotation (unreviewed entries).

Member: molybdopterin molybdotransferase (EC 2.10.1.1). Genes: PRIP_00909 (W7D4I3)
  adenylyl-molybdopterin + molybdate = Mo-molybdopterin + AMP + H(+) [RHEA:35047]
Member: GTP 3',8-cyclase (EC 4.1.99.22). Genes: moaA (PRIP_00934, W7D4I7)
  GTP + AH2 + S-adenosyl-L-methionine = (8S)-3',8-cyclo-7,8-dihydroguanosine 5'-triphosphate + 5'-deoxyadenosine + L-methionine + A + H(+) [RHEA:49576]
Other members. Genes: PRIP_00924 (W7DC76), PRIP_00939 (W7DCK5), moaC (PRIP_00929, W7DNH6)
